Taurine and hypotaurine metabolism - Boseongicola sp. MH-Pat-all_autometa_1-3
KEGG pathway bosg00430
Organism: Boseongicola sp. MH-Pat-all_autometa_1-3 (Prokaryotes > Bacteria > Alphaproteobacteria > Boseongicola)
Projected from a reference pathway through KEGG orthologs, so not all of it need apply to this organism.
Only part of this genome's gene assignments is listed here.
Class: Metabolism > Metabolism of other amino acids

[Reactions]
* Acetyl-CoA <=> Acetyl phosphate. Acetyl-CoA + Orthophosphate <=> CoA + Acetyl phosphate (R00230, EC 2.3.1.8). Catalysed by phosphate acetyltransferase: pta (GKR98_02825).
* Sulfoacetaldehyde => Acetyl phosphate + Sulfite. Sulfoacetaldehyde + Orthophosphate <=> Acetyl phosphate + Sulfite (R05651, EC 2.3.3.15). Catalysed by sulfoacetaldehyde acetyltransferase: xsc (GKR98_02820).
* Taurine => 5-L-Glutamyl-taurine. (5-L-Glutamyl)-peptide + Taurine <=> Peptide + 5-L-Glutamyl-taurine (R01687, EC 2.3.2.2). Catalysed by gamma-glutamyltranspeptidase / glutathione hydrolase: ggt (GKR98_00830).
* L-Alanine <=> Pyruvate. L-Alanine + NAD+ + H2O <=> Pyruvate + Ammonia + NADH + H+ (R00396, EC 1.4.1.1). Catalysed by alanine dehydrogenase: ald (GKR98_16150).
